External stimuli response > salinity
Tripterygium wilfordii, MapMan bin assignment (PLAZA 5.0)

Identifier: 26.6
Parent bin: External stimuli response
Child terms with annotated genes: External stimuli response > salinity > SOS (Salt Overly Sensitive) signalling pathway (10); External stimuli response > salinity > gibberellin-abscisic acid signalling pathways crosstalk (8)

External stimuli response > salinity > SOS (Salt Overly Sensitive) signalling pathway (10):
TWI31G1202, TWI34G0857, TWI39G0199, TWI56G1413, TWI56G1434, TWI63G0839, TWI74G0523, TWI75G0139, TWI77G0639, TWI79G0909

External stimuli response > salinity > gibberellin-abscisic acid signalling pathways crosstalk (8):
- TWI53G1653
- TWI36G0043
- TWI75G0015
- TWI74G1139
- TWI77G0918
- TWI18G1292
- TWI74G0669
- TWI63G0790
